Protoheme biosynthesis in Bryocella elongata

Class: Porphyrin-containing compound metabolism. Proteins placed by automatic annotation (unreviewed entries).

Sub-pathway: protoheme from protoporphyrin-IX
Step 1 of 1: protoporphyrin ferrochelatase (EC 4.98.1.1); coproporphyrin ferrochelatase (EC 4.99.1.9). Genes: hemH (SAMN05421819_4261, A0A1H6C6I8)
  heme b + 2 H(+) = protoporphyrin IX + Fe(2+) [RHEA:22584]
  Fe-coproporphyrin III + 2 H(+) = coproporphyrin III + Fe(2+) [RHEA:49572]

Not placed at a step:
Member: coproporphyrinogen III oxidase (coproporphyrin-forming) (EC 1.3.3.15). Genes: SAMN05421819_0183 (A0A1H5SFN0), SAMN05421819_4262 (A0A1H6C6J6)
  coproporphyrinogen III + 3 O2 = coproporphyrin III + 3 H2O2 [RHEA:43436]
